D-Amino acid metabolism - Candidatus Methylospira mobilis
KEGG pathway mmob00470
Organism: Candidatus Methylospira mobilis (Prokaryotes > Bacteria > other Gammaproteobacteria > Methylospira)
Genes are placed on KEGG's reference pathway by orthology. The organism may not use every step.
Class: Metabolism > Metabolism of other amino acids

Reactions:
D-Ornithine <=> 5-Amino-2-oxopentanoic acid. D-Ornithine + 2-Oxo acid <=> 5-Amino-2-oxopentanoic acid + D-Amino acid (R02459, EC 2.6.1.21). Catalysed by D-alanine transaminase: F6R98_19590.
D-Arginine <=> 5-Guanidino-2-oxopentanoate. D-Arginine + 2-Oxo acid <=> 5-Guanidino-2-oxopentanoate + D-Amino acid (R02924, EC 2.6.1.21). Catalysed by D-alanine transaminase: F6R98_19590.
L-Alanine <=> D-Alanine (R00401, EC 5.1.1.1). Catalysed by alanine racemase: alr (F6R98_12500).
D-Alanine <=> Pyruvate. D-Alanine + 2-Oxoglutarate <=> Pyruvate + D-Glutamate (R01148, EC 2.6.1.21). Catalysed by D-alanine transaminase: F6R98_19590.
D-Alanine => D-Alanyl-D-alanine. ATP + 2 D-Alanine <=> ADP + Orthophosphate + D-Alanyl-D-alanine (R01150, EC 6.3.2.4). Catalysed by D-alanine-D-alanine ligase: F6R98_04860, F6R98_01880.
D-Alanine <=> Pyruvate. D-Amino acid + Pyruvate <=> 2-Oxo acid + D-Alanine (R01344, EC 2.6.1.21). Catalysed by D-alanine transaminase: F6R98_19590.
D-Alanine => O-D-Alanyl-poly(ribitol phosphate). ATP + D-Alanine + Poly(ribitol phosphate) <=> AMP + Diphosphate + O-D-Alanyl-poly(ribitol phosphate) (R02718, EC 6.1.1.13). Catalysed by D-alanine--poly(phosphoribitol) ligase subunit 2: F6R98_07320.
D-Glutamate => UDP-N-acetylmuramoyl-L-alanyl-D-glutamate. ATP + UDP-N-acetylmuramoyl-L-alanine + D-Glutamate <=> ADP + Orthophosphate + UDP-N-acetylmuramoyl-L-alanyl-D-glutamate (R02783, EC 6.3.2.9). Catalysed by UDP-N-acetylmuramoylalanine--D-glutamate ligase: F6R98_04835.
L-Glutamate <=> D-Glutamate (R00260, EC 5.1.1.3). Catalysed by glutamate racemase: murI (F6R98_17210).
D-Phenylalanine <=> Phenylpyruvate. D-Phenylalanine + 2-Oxoglutarate <=> Phenylpyruvate + D-Glutamate (R01582, EC 2.6.1.21). Catalysed by D-alanine transaminase: F6R98_19590.
LL-2,6-Diaminoheptanedioate <=> meso-2,6-Diaminoheptanedioate (R02735, EC 5.1.1.7). Catalysed by diaminopimelate epimerase: dapF (F6R98_13375).
meso-2,6-Diaminoheptanedioate => L-Lysine. meso-2,6-Diaminoheptanedioate <=> L-Lysine + CO2 (R00451, EC 4.1.1.20). Catalysed by diaminopimelate decarboxylase: lysA (F6R98_13380).
D-Lysine => 6-Amino-2-oxohexanoate. D-Lysine + 2-Oxo acid <=> 6-Amino-2-oxohexanoate + D-Amino acid (R02851, EC 2.6.1.21). Catalysed by D-alanine transaminase: F6R98_19590.
